One subsystem of EMBL GEMs Caballeronia concitans, a genome-scale metabolic model of Caballeronia concitans: 195 reactions and 30 genes (part 1 of 2).
The model file names no subsystems; reactions are grouped by the subsystem or pathway that their identifiers have in BiGG, VMH, KEGG or MetaCyc, so a group may be only a fragment of its pathway.

1. Acyl-(acyl carrier protein):phosphate acyltransferase (C12:0)
   Dodecanoyl-ACP (n-C12:0ACP) + H+ + Phosphate => Acyl carrier protein + Dodecanoly-phosphate (n-C12:0)  (cytosol)
   Genes: WP_040051398.1 or (WP_004197638.1 and WP_040051398.1)

2. Acyl-phosphate:glycerol-3-phosphate acyltransferase (C12:0)
   Dodecanoly-phosphate (n-C12:0) + Glycerol 3-phosphate => 1-dodecanoyl-sn-glycerol 3-phosphate + H+ + Phosphate  (cytosol)
   Genes: WP_087128521.1

3. 1-tetradecanoyl-sn-glycerol 3-phosphate O-acyltransferase (n-C12:0), EC 2.3.1.51
   1-dodecanoyl-sn-glycerol 3-phosphate + Dodecanoyl-ACP (n-C12:0ACP) => Acyl carrier protein + 1,2-didodecanoyl-sn-glycerol 3-phosphate  (cytosol)
   Genes: WP_040049760.1 or WP_040052036.1 or WP_040052919.1

4. CDP-diacylglycerol synthetase (n-C12:0), EC 2.7.7.41
   CTP + H+ + 1,2-didodecanoyl-sn-glycerol 3-phosphate => CDP-1,2-didodecanoylglycerol + Diphosphate  (cytosol)
   Genes: WP_040049395.1 or WP_040050860.1

5. CDP-Diacylglycerol pyrophostatase (n-C12:0), EC 3.6.1.26
   CDP-1,2-didodecanoylglycerol + H2O => CMP + 2 H+ + 1,2-didodecanoyl-sn-glycerol 3-phosphate  (cytosol)
   Genes: WP_087128082.1

6. Phosphatidate phosphatase (n-C12:0)
   H2O + 1,2-didodecanoyl-sn-glycerol 3-phosphate => 1,2-Diacyl-sn-glycerol (didodecanoyl, n-C12:0) + Phosphate  (cytosol)

7. Diacylglycerol kinase (n-C12:0)
   1,2-Diacyl-sn-glycerol (didodecanoyl, n-C12:0) + ATP => ADP + H+ + 1,2-didodecanoyl-sn-glycerol 3-phosphate  (cytosol)
   Genes: WP_040050220.1 or WP_040051501.1

8. Phosphatidylglycerol synthase (n-C12:0), EC 2.7.8.5
   CDP-1,2-didodecanoylglycerol + Glycerol 3-phosphate => CMP + H+ + Phosphatidylglycerophosphate (didodecanoyl, n-C12:0)  (cytosol)
   Genes: WP_040051419.1

9. Phosphatidylglycerol phosphate phosphatase (n-C14:0), EC 3.1.3.27
   H2O + Phosphatidylglycerophosphate (didodecanoyl, n-C12:0) => Phosphatidylglycerol (didodecanoyl, n-C12:0) + Phosphate  (cytosol)
   Genes: WP_040051243.1

10. Phosphatidylserine syntase (n-C12:0), EC 2.7.8.8
   CDP-1,2-didodecanoylglycerol + L-Serine => CMP + H+ + Phosphatidylserine (didodecanoyl, n-C12:0)  (cytosol)
   Genes: WP_040051511.1

11. Phosphatidylserine decarboxylase (n-C12:0), EC 4.1.1.65
   H+ + Phosphatidylserine (didodecanoyl, n-C12:0) => CO2 + Phosphatidylethanolamine (didodecanoyl, n-C12:0)  (cytosol)
   Genes: WP_040050739.1 or WP_040051510.1

12. Acylphosphatase (C12:0)
   Dodecanoly-phosphate (n-C12:0) + H2O => Dodecanoate (n-C12:0) + 2 H+ + Phosphate  (cytosol)
   Genes: WP_040049695.1

13. 2-acyl-glycerophospho-ethanolamine acyltransferase (n-C12:0)
   2-Acyl-sn-glycero-3-phosphoethanolamine (n-C12:0) + ATP + Dodecanoate (n-C12:0) => AMP + Phosphatidylethanolamine (didodecanoyl, n-C12:0) + Diphosphate  (cytosol)
   Genes: WP_040049522.1

14. 2-acyl-glycerophospho-glycerol acyltransferase (n-C12:0)
   2-Acyl-sn-glycero-3-phosphoglycerol (n-C12:0) + ATP + Dodecanoate (n-C12:0) => AMP + Phosphatidylglycerol (didodecanoyl, n-C12:0) + Diphosphate  (cytosol)
   Genes: WP_040049522.1

15. Acyl-(acyl carrier protein):phosphate acyltransferase (C14:0)
   H+ + Myristoyl-ACP (n-C14:0ACP) + Phosphate => Acyl carrier protein + Tetradecanoyl-phosphate (n-C14:0)  (cytosol)
   Genes: WP_040051398.1 or (WP_004197638.1 and WP_040051398.1)

16. Acyl-phosphate:glycerol-3-phosphate acyltransferase (C14:0)
   Glycerol 3-phosphate + Tetradecanoyl-phosphate (n-C14:0) => 1-tetradecanoyl-sn-glycerol 3-phosphate + H+ + Phosphate  (cytosol)
   Genes: WP_087128521.1

17. 1-tetradecanoyl-sn-glycerol 3-phosphate O-acyltransferase (n-C14:0), EC 2.3.1.51
   1-tetradecanoyl-sn-glycerol 3-phosphate + Myristoyl-ACP (n-C14:0ACP) => Acyl carrier protein + 1,2-ditetradecanoyl-sn-glycerol 3-phosphate  (cytosol)
   Genes: WP_040052036.1 or WP_040052919.1

18. CDP-diacylglycerol synthetase (n-C14:0), EC 2.7.7.41
   CTP + H+ + 1,2-ditetradecanoyl-sn-glycerol 3-phosphate => CDP-1,2-ditetradecanoylglycerol + Diphosphate  (cytosol)
   Genes: WP_040050860.1

19. CDP-Diacylglycerol pyrophostatase (n-C14:0), EC 3.6.1.26
   CDP-1,2-ditetradecanoylglycerol + H2O => CMP + 2 H+ + 1,2-ditetradecanoyl-sn-glycerol 3-phosphate  (cytosol)
   Genes: WP_087128082.1

20. Phosphatidate phosphatase (n-C14:0)
   H2O + 1,2-ditetradecanoyl-sn-glycerol 3-phosphate => 1,2-Diacyl-sn-glycerol (ditetradecanoyl, n-C14:0) + Phosphate  (cytosol)

21. Diacylglycerol kinase (n-C14:0)
   1,2-Diacyl-sn-glycerol (ditetradecanoyl, n-C14:0) + ATP => ADP + H+ + 1,2-ditetradecanoyl-sn-glycerol 3-phosphate  (cytosol)
   Genes: WP_040050220.1 or WP_040051501.1

22. Phosphatidylglycerol synthase (n-C14:0)
   CDP-1,2-ditetradecanoylglycerol + Glycerol 3-phosphate => CMP + H+ + Phosphatidylglycerophosphate (ditetradecanoyl, n-C14:0)  (cytosol)

23. Phosphatidylglycerol phosphate phosphatase (n-C14:0)
   H2O + Phosphatidylglycerophosphate (ditetradecanoyl, n-C14:0) => Phosphatidylglycerol (ditetradecanoyl, n-C14:0) + Phosphate  (cytosol)
   Genes: WP_040051243.1

24. Phosphatidylserine syntase (n-C14:0)
   CDP-1,2-ditetradecanoylglycerol + L-Serine => CMP + H+ + Phosphatidylserine (ditetradecanoyl, n-C14:0)  (cytosol)

25. Phosphatidylserine decarboxylase (n-C14:0)
   H+ + Phosphatidylserine (ditetradecanoyl, n-C14:0) => CO2 + Phosphatidylethanolamine (ditetradecanoyl, n-C14:0)  (cytosol)
   Genes: WP_040050739.1 or WP_040051510.1

26. Acylphosphatase (C14:0)
   H2O + Tetradecanoyl-phosphate (n-C14:0) => 2 H+ + Phosphate + Tetradecanoate (n-C14:0)  (cytosol)
   Genes: WP_040049695.1

27. 2-acyl-glycerophospho-ethanolamine acyltransferase (n-C14:0)
   2-Acyl-sn-glycero-3-phosphoethanolamine (n-C14:0) + ATP + Tetradecanoate (n-C14:0) => AMP + Phosphatidylethanolamine (ditetradecanoyl, n-C14:0) + Diphosphate  (cytosol)
   Genes: WP_040049522.1

28. 2-acyl-glycerophospho-glycerol acyltransferase (n-C14:0)
   2-Acyl-sn-glycero-3-phosphoglycerol (n-C14:0) + ATP + Tetradecanoate (n-C14:0) => AMP + Phosphatidylglycerol (ditetradecanoyl, n-C14:0) + Diphosphate  (cytosol)
   Genes: WP_040049522.1

29. Acyl-(acyl carrier protein):phosphate acyltransferase (C14:1)
   H+ + Phosphate + Cis-tetradec-7-enoyl-[acyl-carrier protein] (n-C14:1) => Acyl carrier protein + Tetradecanoyl-phosphate (n-C14:1)  (cytosol)
   Genes: WP_040051398.1 or (WP_004197638.1 and WP_040051398.1)

30. Acyl-phosphate:glycerol-3-phosphate acyltransferase (C14:1)
   Glycerol 3-phosphate + Tetradecanoyl-phosphate (n-C14:1) => 1-tetradec-7-enoyl-sn-glycerol 3-phosphate + H+ + Phosphate  (cytosol)
   Genes: WP_087128521.1

31. 1-tetradec-7-enoyl-sn-glycerol 3-phosphate O-acyltransferase (n-C14:1), EC 2.3.1.51
   1-tetradec-7-enoyl-sn-glycerol 3-phosphate + Cis-tetradec-7-enoyl-[acyl-carrier protein] (n-C14:1) => Acyl carrier protein + 1,2-ditetradec-7-enoyl-sn-glycerol 3-phosphate  (cytosol)
   Genes: WP_040052036.1 or WP_040052919.1

32. CDP-diacylglycerol synthetase (n-C14:1), EC 2.7.7.41
   CTP + H+ + 1,2-ditetradec-7-enoyl-sn-glycerol 3-phosphate => CDP-1,2-ditetradec-7-enoylglycerol + Diphosphate  (cytosol)
   Genes: WP_040050860.1

33. CDP-Diacylglycerol pyrophostatase (n-C14:1), EC 3.6.1.26
   CDP-1,2-ditetradec-7-enoylglycerol + H2O => CMP + 2 H+ + 1,2-ditetradec-7-enoyl-sn-glycerol 3-phosphate  (cytosol)
   Genes: WP_087128082.1

34. Phosphatidate phosphatase (n-C14:1)
   H2O + 1,2-ditetradec-7-enoyl-sn-glycerol 3-phosphate => 1,2-Diacyl-sn-glycerol (ditetradec-7-enoyl, n-C14:1) + Phosphate  (cytosol)

35. Diacylglycerol kinase (n-C14:1)
   1,2-Diacyl-sn-glycerol (ditetradec-7-enoyl, n-C14:1) + ATP => ADP + H+ + 1,2-ditetradec-7-enoyl-sn-glycerol 3-phosphate  (cytosol)
   Genes: WP_040050220.1 or WP_040051501.1

36. Phosphatidylglycerol synthase (n-C14:1)
   CDP-1,2-ditetradec-7-enoylglycerol + Glycerol 3-phosphate => CMP + H+ + Phosphatidylglycerophosphate (ditetradec-7-enoyl, n-C14:1)  (cytosol)

37. Phosphatidylglycerol phosphate phosphatase (n-C14:1)
   H2O + Phosphatidylglycerophosphate (ditetradec-7-enoyl, n-C14:1) => Phosphatidylglycerol (ditetradec-7-enoyl, n-C14:1) + Phosphate  (cytosol)
   Genes: WP_040051243.1

38. Phosphatidylserine syntase (n-C14:1)
   CDP-1,2-ditetradec-7-enoylglycerol + L-Serine => CMP + H+ + Phosphatidylserine (ditetradec-7-enoyl, n-C14:1)  (cytosol)

39. Phosphatidylserine decarboxylase (n-C14:1)
   H+ + Phosphatidylserine (ditetradec-7-enoyl, n-C14:1) => CO2 + Phosphatidylethanolamine (ditetradec-7-enoyl, n-C14:1)  (cytosol)
   Genes: WP_040051510.1

40. Acylphosphatase (C14:1)
   H2O + Tetradecanoyl-phosphate (n-C14:1) => 2 H+ + Phosphate + Tetradecenoate (n-C14:1)  (cytosol)
   Genes: WP_040049695.1

41. 2-acyl-glycerophospho-ethanolamine acyltransferase (n-C14:1)
   2-Acyl-sn-glycero-3-phosphoethanolamine (n-C14:1) + ATP + Tetradecenoate (n-C14:1) => AMP + Phosphatidylethanolamine (ditetradec-7-enoyl, n-C14:1) + Diphosphate  (cytosol)
   Genes: WP_040049522.1

42. 2-acyl-glycerophospho-glycerol acyltransferase (n-C14:1)
   2-Acyl-sn-glycero-3-phosphoglycerol (n-C14:1) + ATP + Tetradecenoate (n-C14:1) => AMP + Phosphatidylglycerol (ditetradec-7-enoyl, n-C14:1) + Diphosphate  (cytosol)
   Genes: WP_040049522.1

43. Acyl-(acyl carrier protein):phosphate acyltransferase (C16:0)
   H+ + Palmitoyl-ACP (n-C16:0ACP) + Phosphate => Acyl carrier protein + Hexadecanoyl-phosphate (n-C16:0)  (cytosol)
   Genes: WP_040051398.1 or (WP_004197638.1 and WP_040051398.1)

44. Acyl-phosphate:glycerol-3-phosphate acyltransferase (C16:0)
   Glycerol 3-phosphate + Hexadecanoyl-phosphate (n-C16:0) => 1-hexadecanoyl-sn-glycerol 3-phosphate + H+ + Phosphate  (cytosol)
   Genes: WP_087128521.1

45. 1-hexadecanoyl-sn-glycerol 3-phosphate O-acyltransferase (n-C16:0), EC 2.3.1.51
   1-hexadecanoyl-sn-glycerol 3-phosphate + Palmitoyl-ACP (n-C16:0ACP) => Acyl carrier protein + 1,2-dihexadecanoyl-sn-glycerol 3-phosphate  (cytosol)
   Genes: WP_040049760.1 or WP_040052036.1 or WP_040052919.1

46. CDP-diacylglycerol synthetase (n-C16:0), EC 2.7.7.41
   CTP + H+ + 1,2-dihexadecanoyl-sn-glycerol 3-phosphate => CDP-1,2-dihexadecanoylglycerol + Diphosphate  (cytosol)
   Genes: WP_040049395.1 or WP_040050860.1

47. CDP-Diacylglycerol pyrophostatase (n-C16:0), EC 3.6.1.26
   CDP-1,2-dihexadecanoylglycerol + H2O => CMP + 2 H+ + 1,2-dihexadecanoyl-sn-glycerol 3-phosphate  (cytosol)
   Genes: WP_087128082.1

48. Phosphatidate phosphatase (n-C16:0), EC 3.1.3.4
   H2O + 1,2-dihexadecanoyl-sn-glycerol 3-phosphate => 1,2-Diacyl-sn-glycerol (dihexadecanoyl, n-C16:0) + Phosphate  (cytosol)
   Genes: WP_040052444.1

49. Diacylglycerol kinase (n-C16:0), EC 2.7.1.107
   1,2-Diacyl-sn-glycerol (dihexadecanoyl, n-C16:0) + ATP => ADP + H+ + 1,2-dihexadecanoyl-sn-glycerol 3-phosphate  (cytosol)
   Genes: WP_040050220.1 or WP_040051501.1

50. CDPPT160
   CDP-1,2-dihexadecanoylglycerol + Myo-Inositol => CMP + H+ + Phosphatidyl 1D myo inositol  (cytosol)

51. Phosphatidylglycerol synthase (n-C16:0), EC 2.7.8.5
   CDP-1,2-dihexadecanoylglycerol + Glycerol 3-phosphate => CMP + H+ + Phosphatidylglycerophosphate (dihexadecanoyl, n-C16:0)  (cytosol)
   Genes: WP_040051419.1

52. Phosphatidylglycerol phosphate phosphatase (n-C16:0), EC 3.1.3.27
   H2O + Phosphatidylglycerophosphate (dihexadecanoyl, n-C16:0) => Phosphatidylglycerol (dihexadecanoyl, n-C16:0) + Phosphate  (cytosol)
   Genes: WP_040051243.1

53. Phosphatidylserine syntase (n-C16:0), EC 2.7.8.8
   CDP-1,2-dihexadecanoylglycerol + L-Serine => CMP + H+ + Phosphatidylserine (dihexadecanoyl, n-C16:0)  (cytosol)
   Genes: WP_040051511.1

54. Phosphatidylserine decarboxylase (n-C16:0), EC 4.1.1.65
   H+ + Phosphatidylserine (dihexadecanoyl, n-C16:0) => CO2 + Phosphatidylethanolamine (dihexadecanoyl, n-C16:0)  (cytosol)
   Genes: WP_040050739.1 or WP_040051510.1

55. Acylphosphatase (C16:0)
   H2O + Hexadecanoyl-phosphate (n-C16:0) => 2 H+ + Hexadecanoate (n-C16:0) + Phosphate  (cytosol)
   Genes: WP_040049695.1

56. 2-acyl-glycerophospho-ethanolamine acyltransferase (n-C16:0), EC 2.3.1.40
   2-Acyl-sn-glycero-3-phosphoethanolamine (n-C16:0) + ATP + Hexadecanoate (n-C16:0) => AMP + Phosphatidylethanolamine (dihexadecanoyl, n-C16:0) + Diphosphate  (cytosol)
   Genes: WP_040049522.1

57. 2-acyl-glycerophospho-glycerol acyltransferase (n-C16:0)
   2-Acyl-sn-glycero-3-phosphoglycerol (n-C16:0) + ATP + Hexadecanoate (n-C16:0) => AMP + Phosphatidylglycerol (dihexadecanoyl, n-C16:0) + Diphosphate  (cytosol)
   Genes: WP_040049522.1

58. Acyl-(acyl carrier protein):phosphate acyltransferase (C16:1)
   H+ + Cis-hexadec-9-enoyl-[acyl-carrier protein] (n-C16:1) + Phosphate => Acyl carrier protein + Hexadecanoyl-phosphate (n-C16:1)  (cytosol)
   Genes: WP_040051398.1 or (WP_004197638.1 and WP_040051398.1)

59. Acyl-phosphate:glycerol-3-phosphate acyltransferase (C16:1)
   Glycerol 3-phosphate + Hexadecanoyl-phosphate (n-C16:1) => 1-hexadec-9-enoyl-sn-glycerol 3-phosphate + H+ + Phosphate  (cytosol)
   Genes: WP_087128521.1

60. 1-hexadec-7-enoyl-sn-glycerol 3-phosphate O-acyltransferase (n-C16:1), EC 2.3.1.51
   1-hexadec-9-enoyl-sn-glycerol 3-phosphate + Cis-hexadec-9-enoyl-[acyl-carrier protein] (n-C16:1) => Acyl carrier protein + 1,2-dihexadec-9-enoyl-sn-glycerol 3-phosphate  (cytosol)
   Genes: WP_040049760.1 or WP_040052036.1 or WP_040052919.1

61. CDP-diacylglycerol synthetase (n-C16:1), EC 2.7.7.41
   CTP + H+ + 1,2-dihexadec-9-enoyl-sn-glycerol 3-phosphate => CDP-1,2-dihexadec-9-enoylglycerol + Diphosphate  (cytosol)
   Genes: WP_040049395.1 or WP_040050860.1

62. CDP-Diacylglycerol pyrophostatase (n-C16:1), EC 3.6.1.26
   CDP-1,2-dihexadec-9-enoylglycerol + H2O => CMP + 2 H+ + 1,2-dihexadec-9-enoyl-sn-glycerol 3-phosphate  (cytosol)
   Genes: WP_087128082.1

63. Phosphatidate phosphatase (n-C16:1)
   H2O + 1,2-dihexadec-9-enoyl-sn-glycerol 3-phosphate => 1,2-Diacyl-sn-glycerol (dihexadec-9-enoyl, n-C16:1) + Phosphate  (cytosol)

64. Diacylglycerol kinase (n-C16:1)
   1,2-Diacyl-sn-glycerol (dihexadec-9-enoyl, n-C16:1) + ATP => ADP + H+ + 1,2-dihexadec-9-enoyl-sn-glycerol 3-phosphate  (cytosol)
   Genes: WP_040050220.1 or WP_040051501.1

65. Phosphatidylglycerol synthase (n-C16:1), EC 2.7.8.5
   CDP-1,2-dihexadec-9-enoylglycerol + Glycerol 3-phosphate => CMP + H+ + Phosphatidylglycerophosphate (dihexadec-9-enoyl, n-C16:1)  (cytosol)
   Genes: WP_040051419.1

66. Phosphatidylglycerol phosphate phosphatase (n-C16:1), EC 3.1.3.27
   H2O + Phosphatidylglycerophosphate (dihexadec-9-enoyl, n-C16:1) => Phosphatidylglycerol (dihexadec-9-enoyl, n-C16:1) + Phosphate  (cytosol)
   Genes: WP_040051243.1

67. Phosphatidylserine syntase (n-C16:1), EC 2.7.8.8
   CDP-1,2-dihexadec-9-enoylglycerol + L-Serine => CMP + H+ + Phosphatidylserine (dihexadec-9-enoyl, n-C16:1)  (cytosol)
   Genes: WP_040051511.1

68. Phosphatidylserine decarboxylase (n-C16:1), EC 4.1.1.65
   H+ + Phosphatidylserine (dihexadec-9-enoyl, n-C16:1) => CO2 + Phosphatidylethanolamine (dihexadec-9enoyl, n-C16:1)  (cytosol)
   Genes: WP_040050739.1 or WP_040051510.1

69. Acylphosphatase (C16:1)
   H2O + Hexadecanoyl-phosphate (n-C16:1) => 2 H+ + Hexadecenoate (n-C16:1) + Phosphate  (cytosol)
   Genes: WP_040049695.1

70. 2-acyl-glycerophospho-ethanolamine acyltransferase (n-C16:1)
   2-Acyl-sn-glycero-3-phosphoethanolamine (n-C16:1) + ATP + Hexadecenoate (n-C16:1) => AMP + Phosphatidylethanolamine (dihexadec-9enoyl, n-C16:1) + Diphosphate  (cytosol)
   Genes: WP_040049522.1

71. 2-acyl-glycerophospho-glycerol acyltransferase (n-C16:1)
   2-Acyl-sn-glycero-3-phosphoglycerol (n-C16:1) + ATP + Hexadecenoate (n-C16:1) => AMP + Phosphatidylglycerol (dihexadec-9-enoyl, n-C16:1) + Diphosphate  (cytosol)
   Genes: WP_040049522.1

72. Acyl-(acyl carrier protein):phosphate acyltransferase (C18:0)
   H+ + Octadecanoyl-ACP (n-C18:0ACP) + Phosphate => Acyl carrier protein + Octadecanoyl-phosphate (n-C18:0)  (cytosol)
   Genes: WP_040051398.1 or (WP_004197638.1 and WP_040051398.1)

73. Acyl-phosphate:glycerol-3-phosphate acyltransferase (C18:0)
   Glycerol 3-phosphate + Octadecanoyl-phosphate (n-C18:0) => 1-octadecanoyl-sn-glycerol 3-phosphate + H+ + Phosphate  (cytosol)
   Genes: WP_087128521.1

74. 1-octadecanoyl-sn-glycerol 3-phosphate O-acyltransferase (n-C18:0), EC 2.3.1.51
   1-octadecanoyl-sn-glycerol 3-phosphate + Octadecanoyl-ACP (n-C18:0ACP) => Acyl carrier protein + 1,2-dioctadecanoyl-sn-glycerol 3-phosphate  (cytosol)
   Genes: WP_040049760.1 or WP_040052036.1 or WP_040052919.1

75. CDP-diacylglycerol synthetase (n-C18:0), EC 2.7.7.41
   CTP + H+ + 1,2-dioctadecanoyl-sn-glycerol 3-phosphate => CDP-1,2-dioctadecanoylglycerol + Diphosphate  (cytosol)
   Genes: WP_040049395.1 or WP_040050860.1

76. CDP-Diacylglycerol pyrophostatase (n-C18:0), EC 3.6.1.26
   CDP-1,2-dioctadecanoylglycerol + H2O => CMP + 2 H+ + 1,2-dioctadecanoyl-sn-glycerol 3-phosphate  (cytosol)
   Genes: WP_087128082.1

77. Phosphatidate phosphatase (n-C18:0)
   H2O + 1,2-dioctadecanoyl-sn-glycerol 3-phosphate => 1,2-Diacyl-sn-glycerol (dioctadecanoyl, n-C18:0) + Phosphate  (cytosol)

78. Diacylglycerol kinase (n-C18:0)
   1,2-Diacyl-sn-glycerol (dioctadecanoyl, n-C18:0) + ATP => ADP + H+ + 1,2-dioctadecanoyl-sn-glycerol 3-phosphate  (cytosol)
   Genes: WP_040050220.1 or WP_040051501.1

79. Phosphatidylglycerol synthase (n-C18:0), EC 2.7.8.5
   CDP-1,2-dioctadecanoylglycerol + Glycerol 3-phosphate => CMP + H+ + Phosphatidylglycerophosphate (dioctadecanoyl, n-C18:0)  (cytosol)
   Genes: WP_040051419.1

80. Phosphatidylglycerol phosphate phosphatase (n-C18:0), EC 3.1.3.27
   H2O + Phosphatidylglycerophosphate (dioctadecanoyl, n-C18:0) => Phosphatidylglycerol (dioctadecanoyl, n-C18:0) + Phosphate  (cytosol)
   Genes: WP_040051243.1

81. Phosphatidylserine syntase (n-C18:0), EC 2.7.8.8
   CDP-1,2-dioctadecanoylglycerol + L-Serine => CMP + H+ + Phosphatidylserine (dioctadecanoyl, n-C18:0)  (cytosol)
   Genes: WP_040051511.1

82. Phosphatidylserine decarboxylase (n-C18:0), EC 4.1.1.65
   H+ + Phosphatidylserine (dioctadecanoyl, n-C18:0) => CO2 + Phosphatidylethanolamine (dioctadecanoyl, n-C18:0)  (cytosol)
   Genes: WP_040050739.1 or WP_040051510.1

83. Acylphosphatase (C18:0)
   H2O + Octadecanoyl-phosphate (n-C18:0) => 2 H+ + Octadecanoate (n-C18:0) + Phosphate  (cytosol)
   Genes: WP_040049695.1

84. 2-acyl-glycerophospho-ethanolamine acyltransferase (n-C18:0), EC 2.3.1.40
   2-Acyl-sn-glycero-3-phosphoethanolamine (n-C18:0) + ATP + Octadecanoate (n-C18:0) => AMP + Phosphatidylethanolamine (dioctadecanoyl, n-C18:0) + Diphosphate  (cytosol)
   Genes: WP_040049522.1

85. 2-acyl-glycerophospho-glycerol acyltransferase (n-C18:0)
   2-Acyl-sn-glycero-3-phosphoglycerol (n-C18:0) + ATP + Octadecanoate (n-C18:0) => AMP + Phosphatidylglycerol (dioctadecanoyl, n-C18:0) + Diphosphate  (cytosol)
   Genes: WP_040049522.1

86. Acyl-(acyl carrier protein):phosphate acyltransferase (C18:1)
   H+ + Cis-octadec-11-enoyl-[acyl-carrier protein] (n-C18:1) + Phosphate => Acyl carrier protein + Octadecanoyl-phosphate (n-C18:1)  (cytosol)
   Genes: WP_040051398.1 or (WP_004197638.1 and WP_040051398.1)

87. Acyl-phosphate:glycerol-3-phosphate acyltransferase (C18:1)
   Glycerol 3-phosphate + Octadecanoyl-phosphate (n-C18:1) => 1-octadec-11-enoyl-sn-glycerol 3-phosphate + H+ + Phosphate  (cytosol)
   Genes: WP_087128521.1

88. 1-octadec-7-enoyl-sn-glycerol 3-phosphate O-acyltransferase (n-C18:1), EC 2.3.1.51
   1-octadec-11-enoyl-sn-glycerol 3-phosphate + Cis-octadec-11-enoyl-[acyl-carrier protein] (n-C18:1) => Acyl carrier protein + 1,2-dioctadec-11-enoyl-sn-glycerol 3-phosphate  (cytosol)
   Genes: WP_040049760.1 or WP_040052036.1 or WP_040052919.1

89. CDP-diacylglycerol synthetase (n-C18:1), EC 2.7.7.41
   CTP + H+ + 1,2-dioctadec-11-enoyl-sn-glycerol 3-phosphate => CDP-1,2-dioctadec-11-enoylglycerol + Diphosphate  (cytosol)
   Genes: WP_040049395.1 or WP_040050860.1

90. CDP-Diacylglycerol pyrophostatase (n-C18:1), EC 3.6.1.26
   CDP-1,2-dioctadec-11-enoylglycerol + H2O => CMP + 2 H+ + 1,2-dioctadec-11-enoyl-sn-glycerol 3-phosphate  (cytosol)
   Genes: WP_087128082.1

91. Phosphatidate phosphatase (n-C18:1)
   H2O + 1,2-dioctadec-11-enoyl-sn-glycerol 3-phosphate => 1,2-Diacyl-sn-glycerol (dioctadec-11-enoyl, n-C18:1) + Phosphate  (cytosol)

92. Diacylglycerol kinase (n-C18:1)
   1,2-Diacyl-sn-glycerol (dioctadec-11-enoyl, n-C18:1) + ATP => ADP + H+ + 1,2-dioctadec-11-enoyl-sn-glycerol 3-phosphate  (cytosol)
   Genes: WP_040050220.1 or WP_040051501.1

93. Phosphatidylglycerol synthase (n-C18:1), EC 2.7.8.5
   CDP-1,2-dioctadec-11-enoylglycerol + Glycerol 3-phosphate => CMP + H+ + Phosphatidylglycerophosphate (dioctadec-11-enoyl, n-C18:1)  (cytosol)
   Genes: WP_040051419.1

94. Phosphatidylglycerol phosphate phosphatase (n-C18:1), EC 3.1.3.27
   H2O + Phosphatidylglycerophosphate (dioctadec-11-enoyl, n-C18:1) => Phosphatidylglycerol (dioctadec-11-enoyl, n-C18:1) + Phosphate  (cytosol)
   Genes: WP_040051243.1

95. Phosphatidylserine syntase (n-C18:1), EC 2.7.8.8
   CDP-1,2-dioctadec-11-enoylglycerol + L-Serine => CMP + H+ + Phosphatidylserine (dioctadec-11-enoyl, n-C18:1)  (cytosol)
   Genes: WP_040051511.1

96. Phosphatidylserine decarboxylase (n-C18:1), EC 4.1.1.65
   H+ + Phosphatidylserine (dioctadec-11-enoyl, n-C18:1) => CO2 + Phosphatidylethanolamine (dioctadec-11-enoyl, n-C18:1)  (cytosol)
   Genes: WP_040050739.1 or WP_040051510.1

97. Acylphosphatase (C18:1)
   H2O + Octadecanoyl-phosphate (n-C18:1) => 2 H+ + Octadecenoate (n-C18:1) + Phosphate  (cytosol)
   Genes: WP_040049695.1

98. 2-acyl-glycerophospho-ethanolamine acyltransferase (n-C18:1)
   2-Acyl-sn-glycero-3-phosphoethanolamine (n-C18:1) + ATP + Octadecenoate (n-C18:1) => AMP + Phosphatidylethanolamine (dioctadec-11-enoyl, n-C18:1) + Diphosphate  (cytosol)
   Genes: WP_040049522.1

99. 2-acyl-glycerophospho-glycerol acyltransferase (n-C18:1)
   2-Acyl-sn-glycero-3-phosphoglycerol (n-C18:1) + ATP + Octadecenoate (n-C18:1) => AMP + Phosphatidylglycerol (dioctadec-11-enoyl, n-C18:1) + Diphosphate  (cytosol)
   Genes: WP_040049522.1

100. Glycerophosphodiester phosphodiesterase (Glycerophosphocholine), EC 3.1.4.46
   Sn-Glycero-3-phosphocholine + H2O => Choline + Glycerol 3-phosphate + H+  (cytosol)
   Genes: WP_040048436.1 or WP_040050440.1

101. Glycerol-3-phosphate dehydrogenase (NAD), EC 1.1.1.94
   Glycerol 3-phosphate + NAD+ <=> Dihydroxyacetone phosphate + H+ + NADH  (cytosol)
   Genes: WP_040051276.1 or WP_087127843.1

Subsystem: Glycerophospholipid metabolism